Organism: Suttonella ornithocola. Proteins placed by automatic annotation (unreviewed entries).

Member: anhydro-N-acetylmuramic acid kinase (EC 2.7.1.170). Genes: anmK (NCTC13337_01758, A0A380MXR2)
  1,6-anhydro-N-acetyl-beta-muramate + ATP + H2O = N-acetyl-D-muramate 6-phosphate + ADP + H(+) [RHEA:24952]
Member: N-acetylmuramic acid 6-phosphate etherase (EC 4.2.1.126). Genes: murQ (NCTC13337_01759, A0A380MUF3)
  N-acetyl-D-muramate 6-phosphate + H2O = N-acetyl-D-glucosamine 6-phosphate + (R)-lactate [RHEA:26410]

Pathway: 1,6-anhydro-N-acetylmuramate degradation (amino-sugar metabolism) in Suttonella ornithocola.
